Protoheme biosynthesis in Ceratitis capitata

Class: Porphyrin-containing compound metabolism. Proteins placed by automatic annotation (unreviewed entries).

Sub-pathway: protoheme from protoporphyrin-IX
Step 1 of 1: protoporphyrin ferrochelatase (EC 4.98.1.1). Genes: HEMH (W8C3L1), CCAP1982_LOCUS1166 (A0A811U1Q8)
  heme b + 2 H(+) = protoporphyrin IX + Fe(2+) [RHEA:22584]
